Organism: Sequoiadendron giganteum
Source: MapMan bin assignment (PLAZA 5.0)

Genes assigned to this bin (1):
- SEGI_28469

MapMan bin: Phytohormone action > brassinosteroid > conjugation and degradation > brassinosteroid acyltransferase (PIZZA)
Identifier: 11.3.3.4
Parent bin: Phytohormone action > brassinosteroid > conjugation and degradation
